Carbohydrate Esterase family CE11

CAZy family.
Activities in Family: UDP-3-O-acyl N-acetylglucosamine deacetylase (EC 3.5.1.108);
3D Structure Status: 2-layer-sandwich

Characterized enzymes:
UDP-3-O-acyl N-acetylglucosamine deacetylase (LpxC;EnvA;Aq_1772), EC 3.5.1.108 - Aquifex aeolicus VF5; GenBank AAC07605.1; UniProt O67648; PDB 1NZT, 1XXE, 1YH8, 1YHC, 2GO3, 2GO4, 2IER, 2IES, 2J65, 2JT2, 2O3Z, 3P3C, 3P76, 4OZE, 4U3B, 4U3D, 5DRO, 5DRP, 5U86, 6IH0
O3O_04310 (LpxC), EC 3.5.1.108 - Escherichia coli O104:H4 str. 2009EL-2071; GenBank AFS84636.1; UniProt P0A725; PDB 4MDT
UDP-3-O-acyl N-acetylglucosamine deacetylase (EnvA;LpxC;b0096), EC 3.5.1.108 - Escherichia coli str. K-12 substr. MG1655; GenBank AAC73207.1; UniProt C3TQJ7, P0A725, P0A726; PDB 3P3G, 3PS1, 3PS2, 3PS3, 7PHJ, 8V24
UDP-3-O-acyl N-acetylglucosamine deacetylase (LpxC), EC 3.5.1.108 - Pseudomonas aeruginosa ATCC 27853; GenBank AAC44974.1; UniProt P47205; PDB 3UHM
UDP-3-O-acyl N-acetylglucosamine deacetylase (LpxC;PA4406), EC 3.5.1.108 - Pseudomonas aeruginosa PAO1; GenBank AAG07794.1; UniProt A0A072ZC86, P47205; PDB 2VES, 3P3E, 3U1Y, 4FW3, 4FW4, 4FW5, 4FW6, 4FW7, 4J3D, 4LCF, 4LCG, 4LCH, 4OKG, 5DRQ, 5DRR, 5N8C, 5U39, 5U3B, 5UPG, 5VWM, 6E54, 6MO4, 6MO5, 6MOO, 7CI4, 7CI5, 7CI6, 7CI7, 7CI8, 7CI9, 7CIA, 7CIB, 7CIC, 7CID, 7CIE, 7DEL, 7DEM, 7DEN, 7K99, 7K9A, 7PHN, 7PJ2, 7PJG, 7PK8, 7PKK, 7PKM, 7PZS, 7PZU, 7PZV, 7PZW, 7PZX, 7Q01, 8E4A
UDP-(3-O-((R)-3-hydroxymyristoyl))-N-acetylglucosamine deacetylase (LpxC;AsmB;YE0678), EC 3.5.1.108 - Yersinia enterocolitica subsp. enterocolitica 8081; GenBank CAL10787.1; UniProt A1JJJ9; PDB 3NZK